Pathway: Melanogenesis - Trachemys scripta elegans (red-eared slider)
KEGG pathway tst04916
Organism: Trachemys scripta elegans (red-eared slider) (Eukaryotes > Animals > Reptiles > Testudines)
Genes are placed on KEGG's reference pathway by orthology. The organism may not use every step.
Class: Organismal Systems > Endocrine system

Interactions and regulation (reference wiring, genes placed by orthology)
Key: -> activation, -| inhibition, => induced expression, =| repressed expression, --- binding, -+- dissociation, ..> indirect effect, -/- lost interaction, ... state change.
GNAS -> ADCY1 group (ADCY1, ADCY3, ADCY5, ADCY6, ADCY7, ADCY8, ADCY9, 117872756 [ADCY2], 117886223 [ADCY4])
WNT2 group (WNT2, WNT2B, WNT3, WNT3A, WNT4, WNT5A, WNT5B, WNT7B, WNT7A, WNT8B, WNT8A, WNT9B, WNT9A, WNT10A, WNT11, WNT16, WNT1, 117875404 [WNT4], 117883276 [WNT11]) -> FZD2 group (FZD2, FZD3, FZD4, FZD8, FZD5, FZD6, FZD1, FZD7, FZD9, FZD10) (phosphorylation)
FZD2 group -> GNAO1 (phosphorylation)
GNAO1 -> DVL1/DVL3 (phosphorylation)
DVL1/DVL3 -| GSK3B
GSK3B -| CTNNB1 (phosphorylation)
CTNNB1 -> TCF7 group (TCF7, TCF7L1, TCF7L2, LEF1)
TCF7 group => MITF
PRKACB group (PRKACB, 117888473 [PKA], 117888475 [PKA], 117888815 [PKA], 117889034 [PKA]) -> the complex of EP300/CREBBP + CREB1 group (CREB1, CREB3L3, CREB3L1, CREB3L2, CREB3L4) (phosphorylation)
the complex of EP300/CREBBP + CREB1 group => MITF
KITLG -> KIT
KIT -> HRAS/KRAS/NRAS
HRAS/KRAS/NRAS -> RAF1
RAF1 -> MAP2K1/MAP2K2 (phosphorylation)
MAP2K1/MAP2K2 -> MAPK1 (phosphorylation)
MAPK1 -> MITF (phosphorylation)
MITF => TYR; TYRP1; DCT
EDN1 -> EDNRB/117883258 [EDNRB]
EDNRB/117883258 [EDNRB] -> GNAO1 group (GNAO1, GNAI1, GNAI3, GNAI2)
GNAO1 group -> PLCB1 group (PLCB1, PLCB4, PLCB2, PLCB3)
PLCB1 group is linked to CALML6 group (CALML6, CALM2, CALM1, CALML4, 117880175 [CALM]) via Calcium cation
PLCB1 group is linked to PRKCA/PRKCB/PRKCG via Diacylglycerol
CALML6 group -> CAMK2B group (CAMK2B, CAMK2D, CAMK2G, CAMK2A)
PRKCA/PRKCB/PRKCG ..> PRKACB group
PRKCB -> TYR (phosphorylation)

Genes
WNT2 (117876570): protein Wnt-2 [K00182]
WNT2B (117877465): protein Wnt-2b isoform X1 [K00182]
WNT3 (117869225): LOW QUALITY PROTEIN: proto-oncogene Wnt-3 [K00312]
WNT3A (117871505): protein Wnt-3a [K00312]
WNT4 (117867890): protein Wnt-4 isoform X1 [K00408]
117875404: protein Wnt-4-like [K00408]
WNT5A (117880460): protein Wnt-5a [K00444]
WNT5B (117882521): protein Wnt-5b isoform X1 [K00444]
TYR (117871862): tyrosinase isoform X1 [K00505; EC 1.14.18.1]
TYRP1 (117879555): tyrosinase-related protein 1 [K00506; EC 1.14.18.-]
WNT7B (117870798): protein Wnt-7b isoform X1 [K00572]
WNT7A (117880932): protein Wnt-7a isoform X1 [K00572]
WNT8B (117880363): protein Wnt-8b [K00714]
WNT8A (117881833): protein Wnt-8a [K00714]
WNT9B (117869345): protein Wnt-9b [K01064]
WNT9A (117871930): protein Wnt-9a [K01064]
WNT10A (117884911): protein Wnt-10a [K01357]
WNT11 (117871303): protein Wnt-11 isoform X1 [K01384]
117883276: protein Wnt-11b-like [K01384]
WNT16 (117876404): protein Wnt-16 [K01558]
DCT (117871456): L-dopachrome tautomerase [K01827; EC 5.3.3.12]
CTNNB1 (117872496): catenin beta 1 [K02105]
CALML6 (117867773): calmodulin-like protein 6 [K02183]
CALM2 (117874358): calmodulin-2 [K02183]
CALM1 (117876201): calmodulin-1 [K02183]
117880175: calmodulin-1 [K02183]
CALML4 (117884508): calmodulin-like protein 4 isoform X1 [K02183]
FZD2 (117869169): frizzled-2 [K02235]
FZD3 (117875422): frizzled-3 [K02329]
DVL1 (117867885): segment polarity protein dishevelled homolog DVL-1 isoform X1 [K02353]
DVL3 (117882795): segment polarity protein dishevelled homolog DVL-3 isoform X1 [K02353]
FZD4 (117871237): frizzled-4 isoform X1 [K02354]
FZD8 (117872066): frizzled-8 [K02375]
FZD5 (117885201): frizzled-5 [K02375]
FZD6 (117873731): frizzled-6 isoform X1 [K02376]
FZD1 (117872193): frizzled-1 [K02432]
FZD7 (117884988): frizzled-7 [K02432]
TCF7 (117882270): transcription factor 7 [K02620]
PRKCA (117887796): protein kinase C alpha type isoform X1 [K02677; EC 2.7.11.13]
HRAS (117877347): GTPase HRas [K02833]
FZD9 (117867605): frizzled-9 [K02842]
FZD10 (117888298): frizzled-10 [K02842]
GSK3B (117886617): glycogen synthase kinase-3 beta isoform X1 [K03083; EC 2.7.11.26]
WNT1 (117888985): proto-oncogene Wnt-1 [K03209]
EDNRB (117870872): endothelin receptor type B [K04198]
117883258: endothelin receptor type B-like isoform X1 [K04198]
PRKACB (117881601): cAMP-dependent protein kinase catalytic subunit beta isoform X1 [K04345; EC 2.7.11.11]
117888473: cAMP-dependent protein kinase catalytic subunit alpha-like isoform X1 [K04345; EC 2.7.11.11]
117888475: cAMP-dependent protein kinase catalytic subunit alpha-like [K04345; EC 2.7.11.11]
117888815: cAMP-dependent protein kinase catalytic subunit alpha [K04345; EC 2.7.11.11]
117889034: cAMP-dependent protein kinase catalytic subunit alpha-like [K04345; EC 2.7.11.11]
RAF1 (117879804): RAF proto-oncogene serine/threonine-protein kinase isoform X1 [K04366; EC 2.7.11.1]
MAP2K1 (117883780): dual specificity mitogen-activated protein kinase kinase 1 isoform X1 [K04368; EC 2.7.12.2]
MAP2K2 (117868754): dual specificity mitogen-activated protein kinase kinase 2 [K04369; EC 2.7.12.2]
MAPK1 (117887996): mitogen-activated protein kinase 1 [K04371; EC 2.7.11.24]
TCF7L1 (117872874): transcription factor 7-like 1 [K04490]
TCF7L2 (117879792): transcription factor 7-like 2 [K04491]
LEF1 (117878225): lymphoid enhancer-binding factor 1 [K04492]
EP300 (117880058): histone acetyltransferase p300 isoform X1 [K04498; EC 2.3.1.48]
CREBBP (117884133): CREB-binding protein isoform X1 [K04498; EC 2.3.1.48]
CAMK2B (117872862): calcium/calmodulin-dependent protein kinase type II subunit beta [K04515; EC 2.7.11.17]
CAMK2D (117877963): calcium/calmodulin-dependent protein kinase type II subunit delta isoform X1 [K04515; EC 2.7.11.17]
CAMK2G (117880068): calcium/calmodulin-dependent protein kinase type II subunit gamma isoform X1 [K04515; EC 2.7.11.17]
CAMK2A (117881292): calcium/calmodulin-dependent protein kinase type II subunit alpha isoform X1 [K04515; EC 2.7.11.17]
GNAO1 (117886587): guanine nucleotide-binding protein G(o) subunit alpha [K04534]
GNAI1 (117874953): guanine nucleotide-binding protein G(i) subunit alpha-1 [K04630]
GNAI3 (117876049): guanine nucleotide-binding protein G(i) subunit alpha [K04630]
GNAI2 (117879831): guanine nucleotide-binding protein G(i) subunit alpha-2 isoform X1 [K04630]
GNAS (117885759): guanine nucleotide-binding protein G(s) subunit alpha isoform X1 [K04632]
KIT (117878405): mast/stem cell growth factor receptor Kit [K05091; EC 2.7.10.1]
POMC (117874072): pro-opiomelanocortin [K05228]
KITLG (117878304): kit ligand [K05461]
PLCB1 (117874216): 1-phosphatidylinositol 4,5-bisphosphate phosphodiesterase beta-1 [K05858; EC 3.1.4.11]
PLCB4 (117874218): 1-phosphatidylinositol 4,5-bisphosphate phosphodiesterase beta-4 [K05858; EC 3.1.4.11]
PLCB2 (117876960): 1-phosphatidylinositol 4,5-bisphosphate phosphodiesterase beta-2 isoform X1 [K05858; EC 3.1.4.11]
PLCB3 (117881048): 1-phosphatidylinositol 4,5-bisphosphate phosphodiesterase beta-3 [K05858; EC 3.1.4.11]
CREB1 (117884675): cyclic AMP-responsive element-binding protein 1 isoform X1 [K05870]
KRAS (117883516): GTPase KRas isoform X1 [K07827]
NRAS (117875723): GTPase NRas [K07828]
ADCY1 (117872635): adenylate cyclase type 1 [K08041; EC 4.6.1.1]
117872756: adenylate cyclase type 2 isoform X1 [K08042; EC 4.6.1.1]
ADCY3 (117875434): adenylate cyclase type 3 isoform X1 [K08043; EC 4.6.1.1]
117886223: adenylate cyclase type 4-like isoform X1 [K08044; EC 4.6.1.1]
ADCY5 (117885025): adenylate cyclase type 5 isoform X1 [K08045; EC 4.6.1.1]
ADCY6 (117889271): adenylate cyclase type 6 [K08046; EC 4.6.1.1]
ADCY7 (117886819): adenylate cyclase type 7 isoform X1 [K08047; EC 4.6.1.1]
ADCY8 (117873819): adenylate cyclase type 8 isoform X1 [K08048; EC 4.6.1.1]
ADCY9 (117883930): adenylate cyclase type 9 isoform X1 [K08049; EC 4.6.1.1]
ASIP (117885842): agouti signaling protein [K08725]
CREB3L3 (117868753): cyclic AMP-responsive element-binding protein 3 [K09048]
CREB3L1 (117876961): cyclic AMP-responsive element-binding protein 3 [K09048]
CREB3L2 (117881885): cyclic AMP-responsive element-binding protein 3 [K09048]
CREB3L4 (117889280): cyclic AMP-responsive element-binding protein 3 [K09048]
MITF (117880227): microphthalmia-associated transcription factor [K09455]
EDN1 (117873207): endothelin-1 [K16366]
PRKCB (117884391): protein kinase C beta type isoform X1 [K19662; EC 2.7.11.13]
PRKCG (117870501): protein kinase C gamma type [K19663; EC 2.7.11.13]
